# Lipid metabolism > phytosterol biosynthesis > plant sterol pathway > delta7-sterol C-5 desaturase

Organism: Davidia involucrata
Source: MapMan bin assignment (PLAZA 5.0)

Genes assigned to this bin (2):
- Dinv34809
- Dinv33957

Identifier: 5.5.1.5
Parent bin: Lipid metabolism > phytosterol biosynthesis > plant sterol pathway
